L-tryptophan degradation via kynurenine pathway in Botrytis paeoniae

Class: Amino-acid degradation. Proteins placed by automatic annotation (unreviewed entries).

Sub-pathway: L-kynurenine from L-tryptophan
Step 2 of 2: arylformamidase (EC 3.5.1.9). Genes: BPAE_0126g00050 (A0A4Z1FLC9)
  N-formyl-L-kynurenine + H2O = L-kynurenine + formate + H(+) [RHEA:13009]
